Pentose phosphate pathway in Listeria weihenstephanensis FSL R9 0317
Subsystem of EMBL GEMs Listeria weihenstephanensis FSL R9 0317, a genome-scale metabolic model of Listeria weihenstephanensis FSL R9 0317. It holds 10 reactions and 13 genes.
The model file names no subsystems; reactions are grouped by the subsystem or pathway that their identifiers have in BiGG, VMH, KEGG or MetaCyc, so a group may be only a fragment of its pathway.

1. Glucose 6-phosphate dehydrogenase (G6PDH2r), EC 1.1.1.49
   D-Glucose 6-phosphate + Nicotinamide adenine dinucleotide phosphate <=> 6-phospho-D-glucono-1,5-lactone + H+ + Nicotinamide adenine dinucleotide phosphate - reduced  (cytosol)
   Genes: WP_036062466.1

2. 6-phosphogluconolactonase (PGL), EC 3.1.1.31
   6-phospho-D-glucono-1,5-lactone + H2O => 6-Phospho-D-gluconate + H+  (cytosol)
   Genes: WP_036059913.1

3. 6-phosphogluconate dehydratase (EDD), EC 4.2.1.12
   6-Phospho-D-gluconate => 2-Dehydro-3-deoxy-D-gluconate 6-phosphate + H2O  (cytosol)

4. 2-dehydro-3-deoxy-phosphogluconate aldolase (EDA), EC 4.1.2.55
   2-Dehydro-3-deoxy-D-gluconate 6-phosphate => Glyceraldehyde 3-phosphate + Pyruvate  (cytosol)
   Genes: WP_036060393.1

5. Transaldolase (TALA), EC 2.2.1.2
   Glyceraldehyde 3-phosphate + Sedoheptulose 7-phosphate <=> D-Erythrose 4-phosphate + D-Fructose 6-phosphate  (cytosol)
   Genes: WP_036060419.1

6. Transketolase (TKT2), EC 2.2.1.1
   D-Erythrose 4-phosphate + D-Xylulose 5-phosphate <=> D-Fructose 6-phosphate + Glyceraldehyde 3-phosphate  (cytosol)
   Genes: WP_036062235.1 or (WP_036058812.1 and WP_036058814.1)

7. Transketolase (TKT1), EC 2.2.1.1
   Alpha-D-Ribose 5-phosphate + D-Xylulose 5-phosphate <=> Glyceraldehyde 3-phosphate + Sedoheptulose 7-phosphate  (cytosol)
   Genes: WP_036062235.1 or (WP_036058812.1 and WP_036058814.1)

8. Glucose 6 phosphate isomerase (G6PI), EC 5.3.1.9
   D-Glucose 6-phosphate <=> Beta D glucose 6 phosphate  (cytosol)
   Genes: WP_036063582.1

9. Ribose-5-phosphate isomerase (RPI), EC 5.3.1.6
   Alpha-D-Ribose 5-phosphate <=> D-Ribulose 5-phosphate  (cytosol)
   Genes: WP_036058832.1 or WP_036060421.1

10. Ribulose 5-phosphate 3-epimerase (RPE), EC 5.1.3.1
   D-Ribulose 5-phosphate <=> D-Xylulose 5-phosphate  (cytosol)
   Genes: WP_036060098.1 or WP_036060412.1 or WP_036060416.1